A KEGG organism pathway
Organism: Cellulomonas dongxiuzhuiae (Prokaryotes > Bacteria > Actinomycetota > Cellulomonas)
Genes are placed on KEGG's reference pathway by orthology. The organism may not use every step.
Only part of this genome's gene assignments is listed here.

[Reaction sequence 1]
1. L-Serine => O-Acetyl-L-serine. L-Serine + Acetyl-CoA <=> O-Acetyl-L-serine + CoA (R00586, EC 2.3.1.30). Catalysed by serine O-acetyltransferase: cysE (KKR89_06790).
2. O-Acetyl-L-serine + Hydrogen sulfide => L-Cysteine. O-Acetyl-L-serine + Hydrogen sulfide <=> L-Cysteine + Acetate (R00897, EC 2.5.1.47). Catalysed by cysteine synthase: cysK (KKR89_06795).

[Reaction sequence 2 (genes listed for only part of it)]
1. Sulfate <=> Adenylyl sulfate. ATP + Sulfate <=> Diphosphate + Adenylyl sulfate (R00529, EC 2.7.7.4). Catalysed by sulfate adenylyltransferase subunit 1: KKR89_08485; sulfate adenylyltransferase subunit 2: cysD (KKR89_08490).
2. Adenylyl sulfate => 3'-Phosphoadenylyl sulfate. Reaction R00509.
3. 3'-Phosphoadenylyl sulfate => Sulfite. Thioredoxin + 3'-Phosphoadenylyl sulfate <=> Thioredoxin disulfide + Sulfite + Adenosine 3',5'-bisphosphate (R02021, EC 1.8.4.8). Catalysed by phosphoadenosine phosphosulfate reductase: KKR89_08495.
4. Sulfite <=> Hydrogen sulfide. Hydrogen sulfide + 3 NADP+ + 3 H2O <=> Sulfite + 3 NADPH + 3 H+ (R00858, EC 1.8.1.2). Catalysed by sulfite reductase (NADPH) flavoprotein alpha-component: KKR89_08650. Alternatively: Hydrogen sulfide + 6 Oxidized ferredoxin + 3 H2O <=> Sulfite + 6 Reduced ferredoxin + 6 H+ (R00859, EC 1.8.7.1). Catalysed by sulfite reductase (ferredoxin): KKR89_08505.

[Further reactions]
* O-Succinyl-L-homoserine + Hydrogen sulfide => Succinate + L-Homocysteine. O-Succinyl-L-homoserine + Hydrogen sulfide <=> L-Homocysteine + Succinate (R01288, EC 2.5.1.48, 2.5.1.-). Catalysed by cystathionine gamma-synthase: KKR89_04610, KKR89_11590; O-succinylhomoserine sulfhydrylase: KKR89_14695.
* Hydrogen sulfide => Polysulfide. n Hydrogen sulfide + n Quinone <=> Polysulfide + n Hydroquinone (R10152, EC 1.8.5.4). Catalysed by sulfide:quinone oxidoreductase: KKR89_17370.
* Thiosulfate => Sulfite. Thiosulfate + Cyanide ion <=> Sulfite + Thiocyanate (R01931, EC 2.8.1.1). Catalysed by thiosulfate/3-mercaptopyruvate sulfurtransferase: KKR89_02080, KKR89_12885.
* L-Homoserine => O-Succinyl-L-homoserine. Succinyl-CoA + L-Homoserine <=> CoA + O-Succinyl-L-homoserine (R01777, EC 2.3.1.46). Catalysed by homoserine O-acetyltransferase/O-succinyltransferase: KKR89_03090.
* Alkanesulfonate => Sulfite. Alkanesulfonate + Reduced FMN + Oxygen <=> Aldehyde + FMN + Sulfite + H2O (R07210, EC 1.14.14.5). Catalysed by FMN reductase: KKR89_00750, KKR89_14000, KKR89_14545; alkanesulfonate monooxygenase: KKR89_07965.
* Methanesulfonic acid => Sulfite. Methanesulfonic acid + Reduced FMN + Oxygen <=> FMN + Sulfite + H2O + Formaldehyde (R10206, EC 1.14.14.34, 1.14.14.5). Catalysed by FMN reductase: KKR89_00750, KKR89_14000, KKR89_14545; alkanesulfonate monooxygenase: KKR89_07965.

[Other genes on the map]
* KKR89_06760: aliphatic sulfonate ABC transporter substrate-binding protein [K15553]
* KKR89_15150: ABC transporter substrate-binding protein [K15553]
* KKR89_06755: ABC transporter permease [K15554]
* KKR89_15155: ABC transporter permease [K15554]
* KKR89_06765: ABC transporter ATP-binding protein [K15555; EC 7.6.2.14]
* KKR89_15160: ABC transporter ATP-binding protein [K15555; EC 7.6.2.14]
* KKR89_17630: ABC transporter ATP-binding protein [K15555; EC 7.6.2.14]

The pathway described above: Sulfur metabolism - Cellulomonas dongxiuzhuiae
KEGG pathway cdon00920
Class: Metabolism > Energy metabolism

[Modules complete in this genome]
* Cysteine biosynthesis, serine => cysteine (M00021)
